Alanine, aspartate and glutamate metabolism - Fulvitalea axinellae
KEGG pathway fax00250
Organism: Fulvitalea axinellae (Prokaryotes > Bacteria > Bacteroidota > Fulvitalea)
Projected from a reference pathway through KEGG orthologs, so not all of it need apply to this organism.
Class: Metabolism > Amino acid metabolism

GABA (gamma-Aminobutyrate) shunt (module M00027, partly present):
1) L-Glutamate => 4-Aminobutanoate. L-Glutamate <=> 4-Aminobutanoate + CO2 (R00261, EC 4.1.1.15). Catalysed by glutamate decarboxylase: gadB (FUAX_39380).
2) 4-Aminobutanoate <=> Succinate semialdehyde. Reaction R01648 or R10178. No gene is listed for this step.
3) Succinate semialdehyde => Succinate. Succinate semialdehyde + NAD+ + H2O <=> Succinate + NADH + H+ (R00713, EC 1.2.1.16). Catalysed by succinate-semialdehyde dehydrogenase / glutarate-semialdehyde dehydrogenase: FUAX_51210. Alternatively: Succinate semialdehyde + NADP+ + H2O <=> Succinate + NADPH + H+ (R00714, EC 1.2.1.16, 1.2.1.79). Catalysed by succinate-semialdehyde dehydrogenase / glutarate-semialdehyde dehydrogenase: FUAX_51210.

Further reactions:
L-Glutamate <=> Ammonia + 2-Oxoglutarate. L-Glutamate + NAD+ + H2O <=> 2-Oxoglutarate + Ammonia + NADH + H+ (R00243, EC 1.4.1.3). Catalysed by glutamate dehydrogenase (NAD(P)+): gdhA (FUAX_04180).
L-Glutamate <=> Ammonia + 2-Oxoglutarate. L-Glutamate + NADP+ + H2O <=> 2-Oxoglutarate + Ammonia + NADPH + H+ (R00248, EC 1.4.1.13, 1.4.1.3). Catalysed by glutamate dehydrogenase (NAD(P)+): gdhA; glutamate synthase (NADPH) large chain: FUAX_01220; glutamate synthase (NADPH) small chain: gltD (FUAX_01230).
L-Glutamine + 2-Oxoglutarate => L-Glutamate. 2 L-Glutamate + NADP+ <=> L-Glutamine + 2-Oxoglutarate + NADPH + H+ (R00114, EC 1.4.1.13). Catalysed by glutamate synthase (NADPH) large chain: FUAX_01220; glutamate synthase (NADPH) small chain: gltD.
L-Glutamate => L-Glutamine. ATP + L-Glutamate + Ammonia <=> ADP + Orthophosphate + L-Glutamine (R00253, EC 6.3.1.2). Catalysed by glutamine synthetase: glnA (FUAX_24090).
L-Glutamine => Ammonia + L-Glutamate. L-Glutamine + H2O <=> L-Glutamate + Ammonia (R00256, EC 6.3.5.5). Catalysed by carbamoyl-phosphate synthase large subunit: carB (FUAX_04060); carbamoyl-phosphate synthase small subunit: carA (FUAX_33530).
L-Glutamine => Carbamoyl phosphate. 2 ATP + L-Glutamine + HCO3- + H2O <=> 2 ADP + Orthophosphate + L-Glutamate + Carbamoyl phosphate (R00575, EC 6.3.5.5). Catalysed by carbamoyl-phosphate synthase large subunit: carB; carbamoyl-phosphate synthase small subunit: carA.
2-Oxoglutaramate => 2-Oxoglutarate. 2-Oxoglutaramate + H2O <=> 2-Oxoglutarate + Ammonia (R00269, EC 3.5.1.3). Catalysed by omega-amidase: FUAX_24730.
L-Glutamine => D-Glucosamine 6-phosphate. L-Glutamine + D-Fructose 6-phosphate <=> L-Glutamate + D-Glucosamine 6-phosphate (R00768, EC 2.6.1.16). Catalysed by glutamine---fructose-6-phosphate transaminase (isomerizing): glmS (FUAX_01140).
L-Glutamine => 5-Phosphoribosylamine. 5-Phosphoribosylamine + Diphosphate + L-Glutamate <=> L-Glutamine + 5-Phospho-alpha-D-ribose 1-diphosphate + H2O (R01072, EC 2.4.2.14). Catalysed by amidophosphoribosyltransferase: purF (FUAX_22450).
(S)-1-Pyrroline-5-carboxylate <=> L-Glutamate. (S)-1-Pyrroline-5-carboxylate + NAD+ + 2 H2O <=> L-Glutamate + NADH + H+ (R00707, EC 1.2.1.88). Catalysed by 1-pyrroline-5-carboxylate dehydrogenase: pruA (FUAX_30810).
(S)-1-Pyrroline-5-carboxylate <=> L-Glutamate. (S)-1-Pyrroline-5-carboxylate + NADP+ + 2 H2O <=> L-Glutamate + NADPH + H+ (R00708, EC 1.2.1.88). Catalysed by 1-pyrroline-5-carboxylate dehydrogenase: pruA.
Pyruvate => L-Alanine. L-Alanine + NAD+ + H2O <=> Pyruvate + Ammonia + NADH + H+ (R00396, EC 1.4.1.1). Catalysed by alanine dehydrogenase: ald (FUAX_14130), FUAX_25350.
2-Oxosuccinamate => Oxaloacetate. 2-Oxosuccinamate + H2O <=> Oxaloacetate + Ammonia (R00348, EC 3.5.1.3). Catalysed by omega-amidase: FUAX_24730.
L-Aspartate <=> Oxaloacetate. L-Aspartate + 2-Oxoglutarate <=> Oxaloacetate + L-Glutamate (R00355, EC 2.6.1.1). Catalysed by aspartate aminotransferase: aspC1 (FUAX_04080).
L-Aspartate => Oxaloacetate. L-Aspartate + H2O + Oxygen <=> Oxaloacetate + Ammonia + Hydrogen peroxide (R00357, EC 1.4.3.16). Catalysed by L-aspartate oxidase: nadB (FUAX_36950).
L-Aspartate => L-Asparagine. ATP + L-Aspartate + Ammonia <=> AMP + Diphosphate + L-Asparagine (R00483, EC 6.3.1.1). Catalysed by aspartate--ammonia ligase: asnA (FUAX_48980).
L-Asparagine => L-Aspartate. L-Asparagine + H2O <=> L-Aspartate + Ammonia (R00485, EC 3.5.1.1). Catalysed by L-asparaginase: ansA (FUAX_30440); L-asparaginase / beta-aspartyl-peptidase: iaaA (FUAX_50340).
L-Aspartate => Fumarate. L-Aspartate <=> Fumarate + Ammonia (R00490, EC 4.3.1.1). Catalysed by aspartate ammonia-lyase: aspA (FUAX_21310).
L-Aspartate <=> L-Asparagine. ATP + L-Aspartate + L-Glutamine + H2O <=> AMP + Diphosphate + L-Asparagine + L-Glutamate (R00578, EC 6.3.5.4). Catalysed by asparagine synthase (glutamine-hydrolysing): wbtH (FUAX_38150).
L-Aspartate => N6-(1,2-Dicarboxyethyl)-AMP. GTP + IMP + L-Aspartate <=> GDP + Orthophosphate + N6-(1,2-Dicarboxyethyl)-AMP (R01135, EC 6.3.4.4). Catalysed by adenylosuccinate synthase: purA (FUAX_26620).
N6-(1,2-Dicarboxyethyl)-AMP => Fumarate. N6-(1,2-Dicarboxyethyl)-AMP <=> Fumarate + AMP (R01083, EC 4.3.2.2). Catalysed by adenylosuccinate lyase: FUAX_13720.
L-Aspartate => N-Carbamoyl-L-aspartate. Carbamoyl phosphate + L-Aspartate <=> Orthophosphate + N-Carbamoyl-L-aspartate (R01397, EC 2.1.3.2). Catalysed by aspartate carbamoyltransferase catalytic subunit: pyrB (FUAX_21840).
L-Aspartate => N-(L-Arginino)succinate. ATP + L-Citrulline + L-Aspartate <=> AMP + Diphosphate + N-(L-Arginino)succinate (R01954, EC 6.3.4.5). Catalysed by argininosuccinate synthase: FUAX_40030.
N-(L-Arginino)succinate => Fumarate. N-(L-Arginino)succinate <=> Fumarate + L-Arginine (R01086, EC 4.3.2.1). Catalysed by argininosuccinate lyase: argH (FUAX_40050).
